A KEGG organism pathway
Organism: Halopseudomonas sp. SMJS2 (Prokaryotes > Bacteria > other Gammaproteobacteria > Halopseudomonas)
Genes are placed on KEGG's reference pathway by orthology. The organism may not use every step.

## Reaction sequence 1 (genes listed for only part of it)
(1) Pyruvate => (R)-2-Methylmalate. Reaction R07399. No gene is listed for this step.
(2) (R)-2-Methylmalate <=> 2-Methylmaleate. (R)-2-Methylmalate <=> 2-Methylmaleate + H2O (R03896, EC 4.2.1.35). Catalysed by 3-isopropylmalate/(R)-2-methylmalate dehydratase large subunit: leuC (QAO71_09235), leuC (QAO71_15285); 3-isopropylmalate/(R)-2-methylmalate dehydratase small subunit: leuD (QAO71_09230).
(3) 2-Methylmaleate <=> D-erythro-3-Methylmalate. 2-Methylmaleate + H2O <=> D-erythro-3-Methylmalate (R03898, EC 4.2.1.35). Catalysed by 3-isopropylmalate/(R)-2-methylmalate dehydratase large subunit: leuC; 3-isopropylmalate/(R)-2-methylmalate dehydratase small subunit: leuD.
(4) D-erythro-3-Methylmalate <=> 2-Oxobutanoate. 2-Oxobutanoate + CO2 + NADH + H+ <=> D-erythro-3-Methylmalate + NAD+ (R00994, EC 1.1.1.85). Catalysed by 3-isopropylmalate dehydrogenase: leuB (QAO71_09225).

## Further reactions
* Pyruvate => (S)-2-Acetolactate. (S)-2-Acetolactate + CO2 <=> 2 Pyruvate (R00226, EC 2.2.1.6). Catalysed by acetolactate synthase I/II/III large subunit: QAO71_02335, QAO71_06240; acetolactate synthase I/III small subunit: ilvN (QAO71_02340).
* Itaconate <=> Itaconyl-CoA. ATP + Itaconate + CoA <=> ADP + Orthophosphate + Itaconyl-CoA (R02404, EC 6.2.1.5). Catalysed by succinyl-CoA synthetase alpha subunit: sucD (QAO71_06495); succinyl-CoA synthetase beta subunit: sucC (QAO71_06490).
* Itaconyl-CoA <=> Itaconate. Succinyl-CoA + Itaconate <=> Succinate + Itaconyl-CoA (R02407, EC 2.8.3.-). Catalysed by itaconate CoA-transferase: QAO71_15385.
* (S)-2-Methylmalate <=> (3S)-Citramalyl-CoA. Succinyl-CoA + (S)-2-Methylmalate <=> Succinate + (3S)-Citramalyl-CoA (R03154, EC 2.8.3.22). Catalysed by itaconate CoA-transferase: QAO71_15385.

Name of this pathway: C5-Branched dibasic acid metabolism - Halopseudomonas sp. SMJS2
KEGG pathway hasm00660
Class: Metabolism > Carbohydrate metabolism
